Organism: Canis lupus familiaris

Ligands in cell-cell communication lists:
1. ADAM9: listed by ConnectomeDB2025; inferred from the human pair; PMID 11162558
2. ANGPTL4: listed by ConnectomeDB2025; inferred from the human pair; PMID 20952587
3. CCN1: listed by ConnectomeDB2025; inferred from the human pair; PMID 11287419
4. COL4A3: listed by ConnectomeDB2025; inferred from the human pair; PMID 14610079
5. FCER2: listed by ConnectomeDB2025; inferred from the human pair; PMID 22560905
6. FNDC5: listed by ConnectomeDB2025; inferred from the human pair; PMID 30550785
7. IBSP: listed by ConnectomeDB2025; inferred from the human pair; PMID 9699501
8. ICAM4: listed by ConnectomeDB2025; inferred from the human pair; PMID 11435317
9. LTBP1: listed by ConnectomeDB2025; inferred from the human pair; PMID 12358597
10. LTBP3: listed by ConnectomeDB2025; inferred from the human pair; PMID 12358597
11. MFGE8: listed by ConnectomeDB2025; inferred from the human pair; PMID 17620600
12. POSTN: listed by ConnectomeDB2025; inferred from the human pair; PMID 12235007
13. SPP1: listed by ConnectomeDB2025; inferred from the human pair; PMID 16005200, 7592829
14. THBS4: listed by ConnectomeDB2025; inferred from the human pair; PMID 32567740
15. VTN: listed by ConnectomeDB2025; inferred from the human pair; PMID 1532572, 1694173, 18599809

Receptor: ITGB5